Organism: Sulfuritalea hydrogenivorans sk43H DSM 22779, genome GCF_000828635.1 (Betaproteobacteria); 6 of 8 orthologous groups of one pathway present.

- CysN, Sulfate adenylyltransferase large subunit (COG2895; EC 2.7.7.4): SUTH_RS03415 (WP_041097099.1, 426 aa)
  sulfate + ATP + H(+) = adenosine 5'-phosphosulfate + diphosphate
- MET3, Sulfate adenylyltransferase small subunit (COG2046; EC 2.7.7.4): SUTH_RS13805 (WP_041100041.1, 404 aa)
  sulfate + ATP + H(+) = adenosine 5'-phosphosulfate + diphosphate
- CysH, Phosphoadenylyl sulfate (PAPS) reductase (COG0175; EC 1.8.4.8): SUTH_RS03420 (WP_041097101.1, 307 aa), SUTH_RS03425 (WP_052473159.1, 254 aa)
  [thioredoxin]-disulfide + sulfite + adenosine 3',5'-bisphosphate + 2 H(+) = [thioredoxin]-dithiol + 3'-phosphoadenylyl sulfate
- CysI, Sulfite reductase beta subunit (hemoprotein) (COG0155; EC 1.8.1.2): SUTH_RS03435 (WP_041097105.1, 564 aa)
  hydrogen sulfide + 3 NADP(+) + 3 H2O = sulfite + 3 NADPH + 4 H(+)
- CysE, Serine acetyltransferase (COG1045; EC 2.3.1.30): SUTH_RS07960 (WP_041098374.1, 250 aa), SUTH_RS16850 (WP_041100910.1, 185 aa)
  L-serine + acetyl-CoA = O-acetyl-L-serine + CoA
- CysK, Cysteine synthase (COG0031; EC 2.5.1.47): SUTH_RS07735 (WP_041098341.1, 314 aa), SUTH_RS09825 (WP_041098927.1, 300 aa)
  O-acetyl-L-serine + hydrogen sulfide = L-cysteine + acetate
Not found in this genome: CysC (COG0529), CysJ (COG0369)

Pathway or system: Cysteine biosynthesis.
